Ruegeria pomeroyi DSS-3: enzymatic reactions outside pathways, EC 5.99

Source: RPOM246200Cyc

Reactions:
- a double stranded DNA + ATP <=> a negatively supercoiled DNA + ADP + phosphate (EC 5.99.1.3; 5.99.1.3-RXN)
   enzyme: DNA gyrase subunit B, encoded by SPO_RS00795
   enzyme: DNA gyrase subunit A, encoded by SPO_RS10405
- 2-hydroxychromene-2-carboxylate <=> trans-O-hydroxybenzylidenepyruvate (EC 5.99.1.4; RXNN-386)
   enzyme: 2-hydroxychromene-2-carboxylate isomerase, encoded by SPO_RS07610, SPO_RS16000
- a negatively supercoiled DNA <=> a relaxed DNA (EC 5.99.1.2; 5.99.1.2-RXN)
   enzyme: DNA topoisomerase IV subunit A, encoded by SPO_RS03665
   enzyme: DNA topoisomerase IV subunit B, encoded by SPO_RS06385
   enzyme: DNA topoisomerase I, encoded by SPO_RS15600
